Organism: Malus domestica
Source: MapMan bin assignment (PLAZA 5.0)

Genes assigned to this bin (2):
- MD08G1134000
- MD14G1076500

MapMan bin: Phytohormone action > cytokinin > conjugation and degradation > UDP-dependent glycosyl transferase
Identifier: 11.4.3.1
Parent bin: Phytohormone action > cytokinin > conjugation and degradation
